Renin secretion - Lynx rufus (bobcat)
KEGG pathway lruf04924
Organism: Lynx rufus (bobcat) (Eukaryotes > Animals > Mammals > Carnivora)
The steps and any description are KEGG's general ones. This genome's genes are matched to them by orthology.
Class: Organismal Systems > Endocrine system

[Interactions and regulation (reference wiring, genes placed by orthology)]
L-Adrenaline activates ADRB1/ADRB2/ADRB3.
ADRB1/ADRB2/ADRB3 activates GNAS/124503255 [GNAS].
GNAS/124503255 [GNAS] activates ADCY5/ADCY6.
ADCY5/ADCY6 activates 3',5'-Cyclic AMP.
3',5'-Cyclic AMP activates PRKACB/PRKACA.
PRKACB/PRKACA activates CREB1 and KCNMA1.
CREB1 induces expression of REN.
L-Noradrenaline activates ADRB1/ADRB2/ADRB3.
Prostaglandin E2 activates PTGER2/PTGER4.
PTGER2/PTGER4 activates GNAS/124503255 [GNAS].
Adenosine activates ADORA1.
ADORA1 activates GNAI3/GNAI2/GNAI1.
GNAI3/GNAI2/GNAI1 inhibits ADCY5/ADCY6.
ADCYAP1 activates ADCYAP1R1.
ADCYAP1R1 activates GNAS/124503255 [GNAS].
AQP1 indirectly activates PTGER2/PTGER4.
Calcium cation inhibits ADCY5/ADCY6.
EDN1/EDN3 activates EDNRA.
EDNRA activates 124528694 [GNAQ].
EDNRA inhibits KCNJ2.
124528694 [GNAQ] activates PLCB4 group (PLCB4, PLCB1, PLCB3, PLCB2).
PLCB4 group activates D-myo-Inositol 1,4,5-trisphosphate.
D-myo-Inositol 1,4,5-trisphosphate activates ITPR1/ITPR2/ITPR3.
AGTR1 activates Angiotensin II.
AGTR1 activates 124528694 [GNAQ].
Calcium cation activates PDE1B/PDE1A/PDE1C and CALM2 group (CALM2, CALML4, CALM3, CALM1, CALML6, 124502502 [CALM], 124502628 [CALM]).
CALM2 group activates PPP3CB group (PPP3CB, PPP3CA, PPP3CC, PPP3R2, PPP3R1).
Nitric oxide activates GUCY1A1.
GUCY1A1 activates 3',5'-Cyclic GMP.
3',5'-Cyclic GMP inhibits PDE3A/PDE3B.
NPPA activates NPR1.
NPR1 activates 3',5'-Cyclic GMP.

[Genes]
124512833: LOW QUALITY PROTEIN: angiotensin-converting enzyme-like protein Ace3 [K01283; EC 3.4.15.1]
CTSB (124520425): cathepsin B [K01363; EC 3.4.22.1]
REN (124510397): renin [K01380; EC 3.4.23.15]
124502502: calmodulin-like protein 3 [K02183]
124502628: calmodulin-like [K02183]
CALM2 (124503379): calmodulin-1 [K02183]
CALML4 (124508455): LOW QUALITY PROTEIN: calmodulin-like protein 4 [K02183]
CALM3 (124510996): calmodulin-1 [K02183]
CALM1 (124512578): calmodulin-1 [K02183]
CALML6 (124514424): LOW QUALITY PROTEIN: calmodulin-like protein 6 [K02183]
ADRB1 (124507154): adrenergic receptor beta-1 [K04141]
ADRB2 (124521571): adrenergic receptor beta-2 [K04142]
ADRB3 (124519993): adrenergic receptor beta-3 [K04143]
AGTR1 (124526985): angiotensin II receptor type 1 [K04166]
EDNRA (124520812): endothelin receptor type A [K04197]
PTGER2 (124512192): prostaglandin E receptor 2 [K04259]
PTGER4 (124522033): prostaglandin E receptor 4 [K04261]
ADORA1 (124510399): adenosine receptor A1 [K04265]
PRKACB (124514583): cAMP-dependent protein kinase catalytic subunit beta isoform X1 [K04345; EC 2.7.11.11]
PRKACA (124524048): cAMP-dependent protein kinase catalytic subunit alpha isoform X1 [K04345; EC 2.7.11.11]
PPP3CB (124506908): serine/threonine-protein phosphatase 2B catalytic subunit [K04348; EC 3.1.3.16]
PPP3CA (124519949): serine/threonine-protein phosphatase 2B catalytic subunit [K04348; EC 3.1.3.16]
PPP3CC (124521006): serine/threonine-protein phosphatase 2B catalytic subunit [K04348; EC 3.1.3.16]
ADCYAP1R1 (124524314): pituitary adenylate cyclase-activating polypeptide type I receptor [K04587]
GNAI3 (124514443): guanine nucleotide-binding protein G(i) subunit alpha [K04630]
GNAI2 (124523010): guanine nucleotide-binding protein G(i) subunit alpha [K04630]
GNAI1 (124524167): guanine nucleotide-binding protein G(i) subunit alpha [K04630]
GNAS (124503012): guanine nucleotide-binding protein G(s) subunit alpha [K04632]
124503255: guanine nucleotide-binding protein G(s) subunit alpha [K04632]
124528694: guanine nucleotide-binding protein G(q) subunit alpha [K04634]
CACNA1C (124501399): voltage-dependent calcium channel L type alpha-1C [K04850]
CACNA1D (124522821): voltage-dependent calcium channel L type alpha-1D [K04851]
CACNA1F (124509536): voltage-dependent calcium channel L type alpha-1F [K04853]
CACNA1S (124510409): voltage-dependent calcium channel L type alpha-1S [K04857]
KCNMA1 (124506931): potassium large conductance calcium-activated channel subfamily M alpha member 1 [K04936]
ITPR1 (124522957): inositol 1,4,5-triphosphate receptor type 1 [K04958]
ITPR2 (124501326): inositol 1,4,5-triphosphate receptor type 2 [K04959]
ITPR3 (124528059): inositol 1,4,5-triphosphate receptor type 3 [K04960]
KCNJ2 (124513472): potassium inwardly-rectifying channel subfamily J member 2 [K04996]
CLCA1 (124516211): calcium-activated chloride channel regulator 1 [K05027]
CLCA2 (124516210): calcium-activated chloride channel regulator 2 [K05028]
124514321: calcium-activated chloride channel regulator 4-like [K05030]
124516212: LOW QUALITY PROTEIN: calcium-activated chloride channel regulator 1-like [K05030]
EDN3 (124502996): endothelin-3 [K05227]
ADCYAP1 (124517567): pituitary adenylate cyclase-activating polypeptide [K05262]
PLCB4 (124503791): phosphatidylinositol phospholipase C, beta [K05858; EC 3.1.4.11]
PLCB1 (124503878): phosphatidylinositol phospholipase C, beta [K05858; EC 3.1.4.11]
PLCB3 (124505119): phosphatidylinositol phospholipase C, beta [K05858; EC 3.1.4.11]
PLCB2 (124508712): phosphatidylinositol phospholipase C, beta [K05858; EC 3.1.4.11]
CREB1 (124516566): cyclic AMP-responsive element-binding protein 1 [K05870]
PPP3R2 (124502506): serine/threonine-protein phosphatase 2B regulatory subunit [K06268]
PPP3R1 (124504103): serine/threonine-protein phosphatase 2B regulatory subunit [K06268]
ADCY5 (124526579): adenylate cyclase 5 [K08045; EC 4.6.1.1]
ADCY6 (124501854): adenylate cyclase 6 [K08046; EC 4.6.1.1]
AGT (124518614): angiotensinogen-like [K09821]
AQP1 (124524525): aquaporin-1 [K09864]
GUCY1A1 (124520084): guanylate cyclase soluble subunit alpha-1 isoform X1 [K12318; EC 4.6.1.2]
NPR1 (124521832): atrial natriuretic peptide receptor 1 [K12323; EC 4.6.1.2]
NPPA (124514414): natriuretic peptide A [K12334]
PDE3B (124504956): cGMP-inhibited 3',5'-cyclic phosphodiesterase B [K13296; EC 3.1.4.17]
PDE1B (124502352): calcium/calmodulin-dependent 3',5'-cyclic nucleotide phosphodiesterase [K13755; EC 3.1.4.17]
PDE1A (124515630): calcium/calmodulin-dependent 3',5'-cyclic nucleotide phosphodiesterase [K13755; EC 3.1.4.17]
PDE1C (124523447): calcium/calmodulin-dependent 3',5'-cyclic nucleotide phosphodiesterase [K13755; EC 3.1.4.17]
ORAI1 (124518293): calcium release-activated calcium channel protein 1 [K16056]
EDN1 (124528998): endothelin-1 [K16366]
PDE3A (124502072): cGMP-inhibited 3',5'-cyclic phosphodiesterase A [K19021; EC 3.1.4.17]
PRKG2 (124520837): cGMP-dependent protein kinase 2 isoform X1 [K19477; EC 2.7.11.12]
